Organism: Pelomicrobium methylotrophicum. Proteins placed by automatic annotation (unreviewed entries).

Sub-pathway: lipid IV(A) from (3R)-3-hydroxytetradecanoyl-[acyl-carrier-protein] and UDP-N-acetyl-alpha-D-glucosamine
Step 1 of 6: acyl-[acyl-carrier-protein]--UDP-N-acetylglucosamine O-acyltransferase (EC 2.3.1.129). Genes: lpxA (FR698_00680, A0A5C7EQ04)
  a (3R)-hydroxyacyl-[ACP] + UDP-N-acetyl-alpha-D-glucosamine = a UDP-3-O-[(3R)-3-hydroxyacyl]-N-acetyl-alpha-D-glucosamine + holo-[ACP] [RHEA:67812]
Step 2 of 6: UDP-3-O-acyl-N-acetylglucosamine deacetylase (EC 3.5.1.108). Genes: lpxC (FR698_03620, A0A5C7EW46)
  a UDP-3-O-[(3R)-3-hydroxyacyl]-N-acetyl-alpha-D-glucosamine + H2O = a UDP-3-O-[(3R)-3-hydroxyacyl]-alpha-D-glucosamine + acetate [RHEA:67816]
Step 4 of 6: UDP-2,3-diacylglucosamine diphosphatase (EC 3.6.1.54). Genes: lpxH (FR698_03775, A0A5C7EN88)
  UDP-2-N,3-O-bis[(3R)-3-hydroxytetradecanoyl]-alpha-D-glucosamine + H2O = 2-N,3-O-bis[(3R)-3-hydroxytetradecanoyl]-alpha-D-glucosaminyl 1-phosphate + UMP + 2 H(+) [RHEA:25213]
Step 6 of 6: tetraacyldisaccharide 4'-kinase (EC 2.7.1.130). Genes: lpxK (FR698_10450, A0A5C7EJJ8)
  a lipid A disaccharide + ATP = a lipid IVA + ADP + H(+) [RHEA:67840]

Pathway: lipid IV(A) biosynthesis (glycolipid biosynthesis) in Pelomicrobium methylotrophicum.
